Coenzyme A biosynthesis in Thermococcus radiotolerans

Class: Cofactor biosynthesis. Proteins placed by automatic annotation (unreviewed entries).

Sub-pathway: CoA from (R)-pantothenate
Step 3 of 5: phosphopantothenoylcysteine decarboxylase (EC 4.1.1.36); phosphopantothenate--cysteine ligase (CTP) (EC 6.3.2.5). Genes: coaBC (A3L10_01850, A0A2Z2MZ49)
  N-[(R)-4-phosphopantothenoyl]-L-cysteine + H(+) = (R)-4'-phosphopantetheine + CO2 [RHEA:16793]
  (R)-4'-phosphopantothenate + L-cysteine + CTP = N-[(R)-4-phosphopantothenoyl]-L-cysteine + CMP + diphosphate + H(+) [RHEA:19397]
Step 4 of 5: pantetheine-phosphate adenylyltransferase (EC 2.7.7.3). Genes: coaD (A3L10_08495, A0A2Z2N0Z3)
  (R)-4'-phosphopantetheine + ATP + H(+) = 3'-dephospho-CoA + diphosphate [RHEA:19801]

Not placed at a step:
Member: 3-methyl-2-oxobutanoate hydroxymethyltransferase (EC 2.1.2.11). Genes: panB (A3L10_02200, A0A2Z2N853)
  (6R)-5,10-methylene-5,6,7,8-tetrahydrofolate + 3-methyl-2-oxobutanoate + H2O = 2-dehydropantoate + (6S)-5,6,7,8-tetrahydrofolate [RHEA:11824]
Member: aspartate 1-decarboxylase (EC 4.1.1.11). Genes: mfnA (A3L10_08935, A0A2Z2N2L0)
  L-aspartate + H(+) = beta-alanine + CO2 [RHEA:19497]
Member: 4-phosphopantoate--beta-alanine ligase (EC 6.3.2.36). Genes: A3L10_06985 (A0A2Z2N021)
  (R)-4-phosphopantoate + beta-alanine + ATP = (R)-4'-phosphopantothenate + AMP + diphosphate + H(+) [RHEA:27930]
Member: pantoate kinase (EC 2.7.1.169). Genes: A3L10_07935 (A0A2Z2NB76)
  (R)-pantoate + ATP = (R)-4-phosphopantoate + ADP + H(+) [RHEA:28246]
Member: GTP-dependent dephospho-CoA kinase (EC 2.7.1.237). Genes: A3L10_09930 (A0A2Z2N4Y1)
  3'-dephospho-CoA + GTP = GDP + CoA + H(+) [RHEA:61156]
Member: 2-dehydropantoate 2-reductase (EC 1.1.1.169). Genes: A3L10_07515 (A0A2Z2N2X6)
  (R)-pantoate + NAD(+) = 2-dehydropantoate + NADH + H(+) [RHEA:61292]
  (R)-pantoate + NADP(+) = 2-dehydropantoate + NADPH + H(+) [RHEA:16233]
